MapMan bin: Protein homeostasis > ubiquitin-proteasome system > ubiquitin-fold protein conjugation > RUB/NEDD8 conjugation (neddylation)
Species: Citrus clementina
Database: MapMan bin assignment (PLAZA 5.0)
Identifier: 19.2.2.3
Parent bin: Protein homeostasis > ubiquitin-proteasome system > ubiquitin-fold protein conjugation
Child terms with annotated genes: Protein homeostasis > ubiquitin-proteasome system > ubiquitin-fold protein conjugation > RUB/NEDD8 conjugation (neddylation) > ubiquitin-fold protein (RUB) (2); Protein homeostasis > ubiquitin-proteasome system > ubiquitin-fold protein conjugation > RUB/NEDD8 conjugation (neddylation) > RUB activating E1 heterodimer (2); Protein homeostasis > ubiquitin-proteasome system > ubiquitin-fold protein conjugation > RUB/NEDD8 conjugation (neddylation) > RUB conjugation E2 protein (RCE1) (4); Protein homeostasis > ubiquitin-proteasome system > ubiquitin-fold protein conjugation > RUB/NEDD8 conjugation (neddylation) > RUB ligase E3 activities (3)

Protein homeostasis > ubiquitin-proteasome system > ubiquitin-fold protein conjugation > RUB/NEDD8 conjugation (neddylation) > ubiquitin-fold protein (RUB) (2):
- LOC18032779 (ubiquitin-NEDD8-like protein RUB2)
- LOC18039269 (ubiquitin-NEDD8-like protein RUB2)

Protein homeostasis > ubiquitin-proteasome system > ubiquitin-fold protein conjugation > RUB/NEDD8 conjugation (neddylation) > RUB activating E1 heterodimer (2):
LOC18032008, LOC18050371

Protein homeostasis > ubiquitin-proteasome system > ubiquitin-fold protein conjugation > RUB/NEDD8 conjugation (neddylation) > RUB conjugation E2 protein (RCE1) (4):
LOC18035183, LOC18037223, LOC18040612, LOC18042565

Protein homeostasis > ubiquitin-proteasome system > ubiquitin-fold protein conjugation > RUB/NEDD8 conjugation (neddylation) > RUB ligase E3 activities (3):
- LOC18031432 (DCN1-like protein 2)
- LOC18036432 (RING-box protein 1)
- LOC18055550 (RING-box protein 1a)
